beta-Alanine metabolism - Coregonus clupeaformis (lake whitefish)
KEGG pathway cclu00410
Organism: Coregonus clupeaformis (lake whitefish) (Eukaryotes > Animals > Fishes > other Teleostei)
Genes are placed on KEGG's reference pathway by orthology. The organism may not use every step.
Class: Metabolism > Metabolism of other amino acids

## Pyrimidine degradation, uracil => beta-alanine, thymine => 3-aminoisobutanoate (module M00046, complete in this genome)
(1) Uracil <=> 5,6-Dihydrouracil. 5,6-Dihydrouracil + NADP+ <=> Uracil + NADPH + H+ (R00978, EC 1.3.1.2). Catalysed by dihydropyrimidine dehydrogenase (NADP+): 121535103, 121549908.
(2) 5,6-Dihydrouracil <=> 3-Ureidopropionate. 5,6-Dihydrouracil + H2O <=> 3-Ureidopropionate (R02269, EC 3.5.2.2). Catalysed by dihydropyrimidinase: dpys (121559961).
(3) 3-Ureidopropionate <=> beta-Alanine. 3-Ureidopropionate + H2O <=> beta-Alanine + CO2 + Ammonia (R00905, EC 3.5.1.6). Catalysed by beta-ureidopropionase: upb1 (121550189).
(4) New starting compound: Thymine => (R)-5,6-Dihydrothymine. (R)-5,6-Dihydrothymine + NADP+ <=> Thymine + NADPH + H+ (R01415, EC 1.3.1.2). Catalysed by dihydropyrimidine dehydrogenase (NADP+): 121535103, 121549908.
(5) (R)-5,6-Dihydrothymine => (R)-3-Ureidoisobutyrate. (R)-5,6-Dihydrothymine + H2O <=> (R)-3-Ureidoisobutyrate (R03055, EC 3.5.2.2). Catalysed by dihydropyrimidinase: dpys.
(6) (R)-3-Ureidoisobutyrate => (R)-3-Amino-2-methylpropanoate. (R)-3-Ureidoisobutyrate + H2O <=> (R)-3-Amino-2-methylpropanoate + CO2 + Ammonia (R04666, EC 3.5.1.6). Catalysed by beta-ureidopropionase: upb1.

## Malonate semialdehyde pathway, propanoyl-CoA => acetyl-CoA (module M00013, partly present)
(1) Propanoyl-CoA <=> Propenoyl-CoA. Electron-transferring flavoprotein + Propanoyl-CoA <=> Reduced electron-transferring flavoprotein + Propenoyl-CoA (R04432, EC 1.3.8.1). Catalysed by butyryl-CoA dehydrogenase: 121541515, 121582679. Alternatively: Propanoyl-CoA + Oxygen <=> Propenoyl-CoA + Hydrogen peroxide (R12356, EC 1.3.3.6). Catalysed by acyl-CoA oxidase: 121533265, 121534021, acox3 (121571301).
(2) Propenoyl-CoA <=> 3-Hydroxypropionyl-CoA. 3-Hydroxypropionyl-CoA <=> Propenoyl-CoA + H2O (R03045, EC 4.2.1.17). Catalysed by enoyl-CoA hydratase: echs1 (121553216); enoyl-CoA hydratase / 3-hydroxyacyl-CoA dehydrogenase / 3,2-trans-enoyl-CoA isomerase: ehhadh (121554858); enoyl-CoA hydratase / long-chain 3-hydroxyacyl-CoA dehydrogenase: hadhab (121539559), 121544655.
(3) 3-Hydroxypropionyl-CoA <=> 3-Hydroxypropanoate. 3-Hydroxypropanoate + CoA <=> 3-Hydroxypropionyl-CoA + H2O (R03158, EC 3.1.2.4). Catalysed by 3-hydroxyisobutyryl-CoA hydrolase: hibch (121536658).
(4) 3-Hydroxypropanoate <=> 3-Oxopropanoate. Reaction R01608. No gene is listed for this step.
(5) 3-Oxopropanoate => Acetyl-CoA. 3-Oxopropanoate + CoA + NAD+ <=> Acetyl-CoA + CO2 + NADH + H+ (R00705, EC 1.2.1.18, 1.2.1.27). Catalysed by malonate-semialdehyde dehydrogenase (acetylating) / methylmalonate-semialdehyde dehydrogenase: 121539294, 121548682. Alternatively: 3-Oxopropanoate + CoA + NADP+ <=> Acetyl-CoA + CO2 + NADPH + H+ (R00706, EC 1.2.1.18). Catalysed by malonate-semialdehyde dehydrogenase (acetylating) / methylmalonate-semialdehyde dehydrogenase: 121539294, 121548682.

## Further reactions
- beta-Alanine <=> 3-Oxopropanoate. beta-Alanine + 2-Oxoglutarate <=> 3-Oxopropanoate + L-Glutamate (R00908, EC 2.6.1.19). Catalysed by 4-aminobutyrate aminotransferase / (S)-3-amino-2-methylpropionate transaminase: abat (121551614), 121553827, 121556143.
- beta-Alanine <=> beta-Alanyl-L-lysine. ATP + L-Lysine + beta-Alanine <=> ADP + Orthophosphate + beta-Alanyl-L-lysine (R00910, EC 6.3.2.11). Catalysed by carnosine synthase: 121579852.
- beta-Alanine => beta-Alanyl-L-arginine. ATP + L-Arginine + beta-Alanine <=> ADP + Orthophosphate + beta-Alanyl-L-arginine (R00912, EC 6.3.2.11). Catalysed by carnosine synthase: 121579852.
- beta-Alanine => Carnosine. ATP + L-Histidine + beta-Alanine <=> ADP + Orthophosphate + Carnosine (R01164, EC 6.3.2.11). Catalysed by carnosine synthase: 121579852.
- Carnosine => beta-Alanine + L-Histidine. Carnosine + H2O <=> beta-Alanine + L-Histidine (R01166, EC 3.4.13.18, 3.4.13.20). Catalysed by beta-Ala-His dipeptidase: 121586031, 123488284; cytosolic nonspecific dipeptidase: 121559773, cndp2 (121586920).
- beta-Alanine => beta-Alanyl-N(pi)-methyl-L-histidine. ATP + N(pi)-Methyl-L-histidine + beta-Alanine <=> ADP + Orthophosphate + beta-Alanyl-N(pi)-methyl-L-histidine (R03286, EC 6.3.2.11). Catalysed by carnosine synthase: 121579852.
- beta-Alanyl-N(pi)-methyl-L-histidine => beta-Alanine. beta-Alanyl-N(pi)-methyl-L-histidine + H2O <=> beta-Alanine + N(pi)-Methyl-L-histidine (R03288, EC 3.4.13.20). Catalysed by beta-Ala-His dipeptidase: 121586031, 123488284.
- L-Aspartate => beta-Alanine. L-Aspartate <=> beta-Alanine + CO2 (R00489, EC 4.1.1.11, 4.1.1.15). Catalysed by glutamate decarboxylase: gad3 (121534828), 121535240, gad1b (121535529), gad1a (121536793), 121552360, gad2 (121569379), 121581181; sulfinoalanine decarboxylase / aspartate 1-decarboxylase: 121542582, 121553546, 121556720, 121569256.
- Malonyl-CoA => Acetyl-CoA. Malonyl-CoA <=> Acetyl-CoA + CO2 (R00233, EC 4.1.1.9). Catalysed by malonyl-CoA decarboxylase: 121531833, 121576677.
- Spermine => Spermidine + 3-Aminopropanal. Spermine + Oxygen + H2O <=> Spermidine + 3-Aminopropanal + Hydrogen peroxide (R09076, EC 1.5.3.16). Catalysed by spermine oxidase: smox (121535975).
- 3-Aminopropanal => beta-Alanine. 3-Aminopropanal + NAD+ + H2O <=> beta-Alanine + NADH + H+ (R00904, EC 1.2.1.3, 1.2.1.5). Catalysed by aldehyde dehydrogenase (NAD+): 121543045, aldh16a1 (121550365), 121555682, 121567675, 121570258, aldh3a2b (121579752), 121585995, 121586707, 123481170, 123492857; aldehyde dehydrogenase (NAD(P)+): 121550413, aldh3b4 (121584526), 123482507, 123482527; aldehyde dehydrogenase family 9 member A1: 121533848, aldh9a1b (121535589); aldehyde dehydrogenase family 7 member A1: aldh7a1 (121581995).
- 4-Aminobutyraldehyde => 4-Aminobutanoate. 4-Aminobutyraldehyde + NAD+ + H2O <=> 4-Aminobutanoate + NADH + H+ (R02549, EC 1.2.1.3). Catalysed by aldehyde dehydrogenase (NAD+): 121543045, aldh16a1, 121555682, 121567675, 121570258, aldh3a2b, 121585995, 121586707, 123481170, 123492857; aldehyde dehydrogenase family 9 member A1: 121533848, aldh9a1b; aldehyde dehydrogenase family 7 member A1: aldh7a1.
- 1,3-Diaminopropane => 3-Aminopropanal. 1,3-Diaminopropane + Oxygen + H2O <=> 3-Aminopropanal + Ammonia + Hydrogen peroxide (R03139, EC 1.4.3.21). Catalysed by primary-amine oxidase: 121550305, 121570423.

## Compounds on the reference map, across all species
Acetyl-CoA; L-Aspartate; Malonyl-CoA; beta-Alanine; Propanoyl-CoA; Uracil; L-Histidine; 3-Oxopropanoate; Spermidine; 4-Aminobutanoate; Malonate; Carnosine; 5,6-Dihydrouracil; 4-Aminobutyraldehyde; Spermine; Propynoate; Pantothenate; Propenoyl-CoA; 1,3-Diaminopropane; 3-Hydroxypropanoate; N-Acetyl-beta-alanine; beta-Alanyl-N(pi)-methyl-L-histidine; beta-Alanyl-CoA; 3-Ureidopropionate; D-4'-Phosphopantothenate; Quinolinate; beta-Alanyl-L-arginine; beta-Alanyl-L-lysine; 3-Aminopropanal; 3-Hydroxypropionyl-CoA; beta-Nitropropanoate; 3-Aminopropiononitrile

## Modules complete in this genome
- Pyrimidine degradation, uracil => beta-alanine, thymine => 3-aminoisobutanoate (M00046)

## Related pathways
- Fatty acid biosynthesis; Pyrimidine metabolism; Alanine, aspartate and glutamate metabolism; Arginine and proline metabolism; Propanoate metabolism; Pantothenate and CoA biosynthesis
